Organism: Kineococcus radiotolerans SRS30216 = ATCC BAA-149. Proteins placed by automatic annotation (unreviewed entries).

Sub-pathway: L-glutamate from L-proline
Step 1 of 2: proline dehydrogenase (EC 1.5.5.2). Genes: Krad_4483 (A6WGK3)
  L-proline + a quinone = (S)-1-pyrroline-5-carboxylate + a quinol + H(+) [RHEA:23784]
Step 2 of 2: L-glutamate gamma-semialdehyde dehydrogenase (EC 1.2.1.88). Genes: Krad_4482 (A6WGK2)
  L-glutamate 5-semialdehyde + NAD(+) + H2O = L-glutamate + NADH + 2 H(+) [RHEA:30235]

Pathway: L-proline degradation into L-glutamate (amino-acid degradation) in Kineococcus radiotolerans SRS30216 = ATCC BAA-149.
